# Phenylalanine metabolism - Brucella canis ATCC 23365
KEGG pathway bcs00360
Organism: Brucella canis ATCC 23365 (Prokaryotes > Bacteria > Alphaproteobacteria > Brucella)
Projected from a reference pathway through KEGG orthologs, so not all of it need apply to this organism.
Class: Metabolism > Amino acid metabolism

[Reactions]
- trans-Cinnamate => cis-3-(3-Carboxyethenyl)-3,5-cyclohexadiene-1,2-diol. trans-Cinnamate + Oxygen + NADH + H+ <=> cis-3-(3-Carboxyethenyl)-3,5-cyclohexadiene-1,2-diol + NAD+ (R06783, EC 1.14.12.19). Catalysed by 3-phenylpropionate/trans-cinnamate dioxygenase ferredoxin reductase component: thcD (BCAN_B0736).
- 5-Carboxy-2-pentenoyl-CoA => (3S)-3-Hydroxyadipyl-CoA. 5-Carboxy-2-pentenoyl-CoA + H2O <=> (3S)-3-Hydroxyadipyl-CoA (R06942, EC 4.2.1.17). Catalysed by enoyl-CoA hydratase: BCAN_A2226, BCAN_B0223, BCAN_B1110.
- (3S)-3-Hydroxyadipyl-CoA => 3-Oxoadipyl-CoA. (3S)-3-Hydroxyadipyl-CoA + NAD+ <=> 3-Oxoadipyl-CoA + NADH + H+ (R06941, EC 1.1.1.157). Catalysed by 3-hydroxybutyryl-CoA dehydrogenase: mmgB (BCAN_A2014), mmgB (BCAN_B0224), mmgB (BCAN_B1109).
- Phenylpropanoate => cis-3-(Carboxy-ethyl)-3,5-cyclo-hexadiene-1,2-diol. Phenylpropanoate + Oxygen + NADH + H+ <=> cis-3-(Carboxy-ethyl)-3,5-cyclo-hexadiene-1,2-diol + NAD+ (R06782, EC 1.14.12.19). Catalysed by 3-phenylpropionate/trans-cinnamate dioxygenase ferredoxin reductase component: thcD.
- Phenylpyruvate <=> L-Phenylalanine. L-Phenylalanine + 2-Oxoglutarate <=> Phenylpyruvate + L-Glutamate (R00694, EC 2.6.1.1, 2.6.1.9). Catalysed by aspartate aminotransferase: aspC (BCAN_A1532); histidinol-phosphate aminotransferase: hisC (BCAN_A0649), hisC (BCAN_A2032).
- D-Phenylalanine => Phenylpyruvate. D-Phenylalanine + H2O + Quinone <=> Phenylpyruvate + Ammonia + Hydroquinone (R01374, EC 1.4.5.1). Catalysed by D-amino-acid dehydrogenase: dadA (BCAN_B0943).
- D-Phenylalanine <=> Phenylpyruvate. D-Phenylalanine + 2-Oxoglutarate <=> Phenylpyruvate + D-Glutamate (R01582, EC 2.6.1.21). Catalysed by D-alanine transaminase: dat (BCAN_B0954).
- 2-Phenylacetamide => Phenylacetic acid. 2-Phenylacetamide + H2O <=> Phenylacetic acid + Ammonia (R02540, EC 3.5.1.4). Catalysed by amidase: BCAN_B0102, gatA (BCAN_B1125).
